GMP biosynthesis in Nesterenkonia sphaerica

Class: Purine metabolism. Proteins placed by automatic annotation (unreviewed entries).

Sub-pathway: GMP from XMP (L-Gln route)
Step 1 of 1: GMP synthase (glutamine-hydrolyzing) (EC 6.3.5.2). Genes: guaA (FEF27_06160, A0A5R9AFK5)
  XMP + L-glutamine + ATP + H2O = GMP + L-glutamate + AMP + diphosphate + 2 H(+) [RHEA:11680]
